Organism: Gramella jeungdoensis. Proteins placed by automatic annotation (unreviewed entries).

Member: 6-carboxytetrahydropterin synthase (EC 4.1.2.50). Genes: E2488_10165 (A0A4Y8ARL8), E2488_08125 (A0A4Y8AUC9), E2488_03790 (A0A4Y8AYM6)
  7,8-dihydroneopterin 3'-triphosphate + H2O = 6-carboxy-5,6,7,8-tetrahydropterin + triphosphate + acetaldehyde + 2 H(+) [RHEA:27966]
Member: 7-carboxy-7-deazaguanine synthase (EC 4.3.99.3). Genes: queE (E2488_00015, A0A4Y8AUR0)
  6-carboxy-5,6,7,8-tetrahydropterin + H(+) = 7-carboxy-7-carbaguanine + NH4(+) [RHEA:27974]

Pathway: 7-cyano-7-deazaguanine biosynthesis (purine metabolism) in Gramella jeungdoensis.
